# Lipid metabolism > lipid degradation > triacylglycerol lipase activities > monoacylglycerol lipase

Organism: Davidia involucrata
Source: MapMan bin assignment (PLAZA 5.0)

Genes assigned to this bin (8):
Dinv33945 Dinv19689 Dinv31401 Dinv25951 Dinv33054 Dinv39783 Dinv21079 Dinv19688

Identifier: 5.7.1.1
Parent bin: Lipid metabolism > lipid degradation > triacylglycerol lipase activities
